Organism: Cardamine hirsuta
Source: MapMan bin assignment (PLAZA 5.0)

Genes assigned to this bin (1):
- CARHR016480

MapMan bin: Photosynthesis > photophosphorylation > chlororespiration > NADH dehydrogenase-like (NDH) complex > subcomplex B > component PnsB1/NDF1
Identifier: 1.1.8.1.3.1
Parent bin: Photosynthesis > photophosphorylation > chlororespiration > NADH dehydrogenase-like (NDH) complex > subcomplex B
